One carbon pool by folate - Lentilactobacillus parabuchneri
KEGG pathway lpar00670
Organism: Lentilactobacillus parabuchneri (Prokaryotes > Bacteria > Bacilli > Lentilactobacillus)
Projected from a reference pathway through KEGG orthologs, so not all of it need apply to this organism.
Class: Metabolism > Metabolism of cofactors and vitamins

C1-unit interconversion, prokaryotes (module M00140, complete in this genome):
Step 1: Tetrahydrofolate <=> 5,10-Methylenetetrahydrofolate. 5,10-Methylenetetrahydrofolate + Glycine + H2O <=> Tetrahydrofolate + L-Serine (R00945, EC 2.1.2.1). Catalysed by glycine hydroxymethyltransferase: FAM21731_00035.
Step 2: 5,10-Methylenetetrahydrofolate <=> 5,10-Methenyltetrahydrofolate. 5,10-Methylenetetrahydrofolate + NADP+ <=> 5,10-Methenyltetrahydrofolate + NADPH (R01220, EC 1.5.1.5). Catalysed by methylenetetrahydrofolate dehydrogenase (NADP+) / methenyltetrahydrofolate cyclohydrolase: FAM21731_02314.
Step 3: 5,10-Methenyltetrahydrofolate <=> 10-Formyltetrahydrofolate. 5,10-Methenyltetrahydrofolate + H2O <=> 10-Formyltetrahydrofolate + H+ (R01655, EC 3.5.4.9). Catalysed by methylenetetrahydrofolate dehydrogenase (NADP+) / methenyltetrahydrofolate cyclohydrolase: FAM21731_02314.
Step 4: 10-Formyltetrahydrofolate <=> Tetrahydrofolate. Tetrahydrofolate + Formate + ATP <=> ADP + Orthophosphate + 10-Formyltetrahydrofolate (R00943, EC 6.3.4.3). Catalysed by formate--tetrahydrofolate ligase: FAM21731_02379.

Further reactions:
5,10-Methylenetetrahydrofolate <=> Dihydrofolate. dUMP + 5,10-Methylenetetrahydrofolate <=> Dihydrofolate + dTMP (R02101, EC 2.1.1.45). Catalysed by thymidylate synthase: FAM21731_02414.
Dihydrofolate <=> Tetrahydrofolate. Tetrahydrofolate + NAD+ <=> Dihydrofolate + NADH + H+ (R00936, EC 1.5.1.3). Catalysed by dihydrofolate reductase: FAM21731_02413.
Dihydrofolate <=> Tetrahydrofolate. Tetrahydrofolate + NADP+ <=> Dihydrofolate + NADPH + H+ (R00939, EC 1.5.1.3). Catalysed by dihydrofolate reductase: FAM21731_02413.
5,10-Methylenetetrahydrofolate => 5-Methyltetrahydrofolate. 5-Methyltetrahydrofolate + NAD+ <=> 5,10-Methylenetetrahydrofolate + NADH + H+ (R07168, EC 1.5.1.54). Catalysed by methylenetetrahydrofolate reductase (NADH): FAM21731_00637.
Folinic acid => 5,10-Methenyltetrahydrofolate. ATP + Folinic acid + H+ <=> ADP + Orthophosphate + 5,10-Methenyltetrahydrofolate (R02301, EC 6.3.3.2). Catalysed by 5-formyltetrahydrofolate cyclo-ligase: FAM21731_02290.
5,10-Methenyltetrahydrofolate => Tetrahydrofolate. 5'-Phosphoribosylglycinamide + 5,10-Methenyltetrahydrofolate + H2O <=> 5'-Phosphoribosyl-N-formylglycinamide + Tetrahydrofolate (R04326, EC 2.1.2.2). Catalysed by phosphoribosylglycinamide formyltransferase 1: FAM21731_00589.
10-Formyltetrahydrofolate => Tetrahydrofolate. L-Methionyl-tRNA + 10-Formyltetrahydrofolate <=> Tetrahydrofolate + N-Formylmethionyl-tRNA (R03940, EC 2.1.2.9). Catalysed by methionyl-tRNA formyltransferase: FAM21731_02326.
10-Formyltetrahydrofolate <=> Tetrahydrofolate. 10-Formyltetrahydrofolate + 5'-Phosphoribosylglycinamide <=> Tetrahydrofolate + 5'-Phosphoribosyl-N-formylglycinamide (R04325, EC 2.1.2.2). Catalysed by phosphoribosylglycinamide formyltransferase 1: FAM21731_00589.
10-Formyltetrahydrofolate <=> Tetrahydrofolate. 10-Formyltetrahydrofolate + 1-(5'-Phosphoribosyl)-5-amino-4-imidazolecarboxamide <=> Tetrahydrofolate + 1-(5'-Phosphoribosyl)-5-formamido-4-imidazolecarboxamide (R04560, EC 2.1.2.3). Catalysed by phosphoribosylaminoimidazolecarboxamide formyltransferase / IMP cyclohydrolase: FAM21731_00588.
Folate => Tetrahydrofolate. Tetrahydrofolate + 2 NAD+ <=> Folate + 2 NADH + 2 H+ (R00937, EC 1.5.1.3). Catalysed by dihydrofolate reductase: FAM21731_02413.
Folate => Tetrahydrofolate. Tetrahydrofolate + 2 NADP+ <=> Folate + 2 NADPH + 2 H+ (R00940, EC 1.5.1.3). Catalysed by dihydrofolate reductase: FAM21731_02413.
Folate <=> Dihydrofolate. Dihydrofolate + NAD+ <=> Folate + NADH + H+ (R02235, EC 1.5.1.3). Catalysed by dihydrofolate reductase: FAM21731_02413.
Folate <=> Dihydrofolate. Dihydrofolate + NADP+ <=> Folate + NADPH + H+ (R02236, EC 1.5.1.3). Catalysed by dihydrofolate reductase: FAM21731_02413.

Modules complete in this genome:
C1-unit interconversion, prokaryotes (M00140)
